A KEGG organism pathway
Organism: Echinops telfairi (small Madagascar hedgehog) (Eukaryotes > Animals > Mammals > other Eutheria)
Derived from the reference map by orthology, which does not show that the pathway is active here.

Reaction sequence 1 (genes listed for only part of it)
Step 1: 4-Hydroxybenzoate + all-trans-Polyprenyl diphosphate => 4-Hydroxy-3-polyprenylbenzoate. all-trans-Polyprenyl diphosphate + 4-Hydroxybenzoate <=> 4-Hydroxy-3-polyprenylbenzoate + Diphosphate (R05000, EC 2.5.1.39). Catalysed by 4-hydroxybenzoate polyprenyltransferase: COQ2 (101641615).
Step 2: 4-Hydroxy-3-polyprenylbenzoate => 3,4-Dihydroxy-5-polyprenylbenzoate. 4-Hydroxy-3-polyprenylbenzoate + 2 Reduced [2Fe-2S] ferredoxin + Oxygen + 2 H+ <=> 3,4-Dihydroxy-5-polyprenylbenzoate + 2 Oxidized [2Fe-2S] ferredoxin + H2O (R08770, EC 1.14.15.45). Catalysed by 4-hydroxy-3-polyprenylbenzoate 5-hydroxylase / 2-methoxy-6-polyprenylphenol 4-hydroxylase: COQ6 (101663777).
Step 3: 3,4-Dihydroxy-5-polyprenylbenzoate => 3-Methoxy-4-hydroxy-5-polyprenylbenzoate. 3,4-Dihydroxy-5-polyprenylbenzoate + S-Adenosyl-L-methionine <=> 3-Methoxy-4-hydroxy-5-polyprenylbenzoate + S-Adenosyl-L-homocysteine (R08771, EC 2.1.1.114). Catalysed by polyprenyldihydroxybenzoate methyltransferase / 3-demethylubiquinol 3-O-methyltransferase: COQ3 (101652108).
Step 4: 3-Methoxy-4-hydroxy-5-polyprenylbenzoate => 2-Polyprenyl-6-methoxyphenol. 3-Methoxy-4-hydroxy-5-polyprenylbenzoate <=> 2-Polyprenyl-6-methoxyphenol + CO2 (R08772, EC 4.1.1.130). Catalysed by 4-hydroxy-3-methoxy-5-polyprenylbenzoate decarboxylase: COQ4 (101640620).
Step 5: 2-Polyprenyl-6-methoxyphenol => 2-Methoxy-6-all-trans-polyprenyl-1,4-benzoquinol. 2-Polyprenyl-6-methoxyphenol + 2 Reduced [2Fe-2S] ferredoxin + Oxygen + 2 H+ <=> 2-Methoxy-6-all-trans-polyprenyl-1,4-benzoquinol + 2 Oxidized [2Fe-2S] ferredoxin + H2O (R13426, EC 1.14.15.46). Catalysed by 4-hydroxy-3-polyprenylbenzoate 5-hydroxylase / 2-methoxy-6-polyprenylphenol 4-hydroxylase: COQ6.
Step 6: 2-Methoxy-6-all-trans-polyprenyl-1,4-benzoquinol => 5-Methoxy-2-methyl-3-(all-trans-polyprenyl)benzene-1,4-diol. S-Adenosyl-L-methionine + 2-Methoxy-6-all-trans-polyprenyl-1,4-benzoquinol <=> S-Adenosyl-L-homocysteine + 5-Methoxy-2-methyl-3-(all-trans-polyprenyl)benzene-1,4-diol (R09737, EC 2.1.1.201). Catalysed by 2-methoxy-6-polyprenyl-1,4-benzoquinol methylase: COQ5 (101659953).
Step 7: 5-Methoxy-2-methyl-3-(all-trans-polyprenyl)benzene-1,4-diol <=> 2-Polyprenyl-3-methyl-6-methoxy-1,4-benzoquinone. Reaction R13456. No gene is listed for this step.
Step 8: 2-Polyprenyl-3-methyl-6-methoxy-1,4-benzoquinone => 2-Polyprenyl-3-methyl-5-hydroxy-6-methoxy-1,4-benzoquinone. 2-Polyprenyl-3-methyl-6-methoxy-1,4-benzoquinone + NADH + Oxygen <=> 2-Polyprenyl-3-methyl-5-hydroxy-6-methoxy-1,4-benzoquinone + NAD+ + H2O (R13408, EC 1.14.13.253). Catalysed by 3-demethoxyubiquinone 3-hydroxylase (NADH): COQ7 (101640490), 101654257.
Step 9: 2-Polyprenyl-3-methyl-5-hydroxy-6-methoxy-1,4-benzoquinone <=> Ubiquinone. 2-Polyprenyl-3-methyl-5-hydroxy-6-methoxy-1,4-benzoquinone + S-Adenosyl-L-methionine <=> Ubiquinone + S-Adenosyl-L-homocysteine (R08781, EC 2.1.1.64). Catalysed by polyprenyldihydroxybenzoate methyltransferase / 3-demethylubiquinol 3-O-methyltransferase: COQ3.

Further reactions
  5-Methoxy-2-methyl-3-(all-trans-polyprenyl)benzene-1,4-diol => 3-Demethylubiquinol. 5-Methoxy-2-methyl-3-(all-trans-polyprenyl)benzene-1,4-diol + Reduced acceptor + Oxygen <=> 3-Demethylubiquinol + Acceptor + H2O (R12067, EC 1.14.99.60). Catalysed by 3-demethoxyubiquinol 3-hydroxylase: COQ7, 101654257.
  Phylloquinol => Vitamin K1 epoxide. Gla protein + Vitamin K1 epoxide + H2O <=> Gla protein precursor + Phylloquinol + CO2 + Oxygen (R05144, EC 4.1.1.90). Catalysed by vitamin K-dependent gamma-carboxylase: GGCX (101638327).
  Vitamin K1 epoxide => Phylloquinone. Phylloquinone + Oxidized dithiothreitol + H2O <=> Vitamin K1 epoxide + Dithiothreitol (R03511, EC 1.17.4.4). Catalysed by vitamin-K-epoxide reductase (warfarin-sensitive): VKORC1L1 (101652401), VKORC1 (101659528).
  Phylloquinone => Phylloquinol. Phylloquinone + NADH + H+ <=> Phylloquinol + NAD+ (R03816, EC 1.6.5.2). Catalysed by NAD(P)H dehydrogenase (quinone): NQO1 (101660239).
  Links 2-Polyprenyl-3-methyl-6-methoxy-1,4-benzoquinone and 2-Polyprenyl-3-methyl-5-hydroxy-6-methoxy-1,4-benzoquinone. 2-Polyprenyl-3-methyl-6-methoxy-1,4-benzoquinone + Reduced acceptor + Oxygen <=> 2-Polyprenyl-3-methyl-5-hydroxy-6-methoxy-1,4-benzoquinone + Acceptor + H2O (R08775, EC 1.14.13.-). Catalysed by 3-demethoxyubiquinol 3-hydroxylase: COQ7, 101654257.
  Menaquinol => 2,3-Epoxymenaquinone. 2,3-Epoxymenaquinone + Gla protein + H2O <=> Menaquinol + Gla protein precursor + CO2 + Oxygen (R09991, EC 4.1.1.90). Catalysed by vitamin K-dependent gamma-carboxylase: GGCX.
  2,3-Epoxymenaquinone => Menaquinone. 2,3-Epoxymenaquinone + Dithiothreitol <=> Menaquinone + Oxidized dithiothreitol + H2O (R09992, EC 1.17.4.4). Catalysed by vitamin-K-epoxide reductase (warfarin-sensitive): VKORC1L1, VKORC1.
  Menaquinone => Menaquinol. Menaquinone + H+ + NADH <=> Menaquinol + NAD+ (R02964, EC 1.6.5.2). Catalysed by NAD(P)H dehydrogenase (quinone): NQO1.
  L-Tyrosine => 3-(4-Hydroxyphenyl)pyruvate. L-Tyrosine + 2-Oxoglutarate <=> 3-(4-Hydroxyphenyl)pyruvate + L-Glutamate (R00734, EC 2.6.1.5). Catalysed by tyrosine aminotransferase: TAT (101649398).
  3-(4-Hydroxyphenyl)pyruvate => Homogentisate. 3-(4-Hydroxyphenyl)pyruvate + Oxygen <=> Homogentisate + CO2 (R02521, EC 1.13.11.27). Catalysed by 4-hydroxyphenylpyruvate dioxygenase: HPD (101642478).
  2-Hexaprenyl-3-methyl-5-hydroxy-6-methoxy-1,4-benzoquinone => Ubiquinone. 2-Hexaprenyl-3-methyl-5-hydroxy-6-methoxy-1,4-benzoquinone + S-Adenosyl-L-methionine <=> Ubiquinone-6 + S-Adenosyl-L-homocysteine (R02175, EC 2.1.1.64). Catalysed by polyprenyldihydroxybenzoate methyltransferase / 3-demethylubiquinol 3-O-methyltransferase: COQ3.
  S-Adenosyl-L-methionine + 3-Demethylubiquinone-9 <=> S-Adenosyl-L-homocysteine + Ubiquinone-9 (R07235, EC 2.1.1.64). Catalysed by polyprenyldihydroxybenzoate methyltransferase / 3-demethylubiquinol 3-O-methyltransferase: COQ3.
  2-Polyprenyl-6-methoxyphenol + Oxygen <=> 2-Polyprenyl-6-methoxy-1,4-benzoquinone + H2O (R08773, EC 1.14.13.-). Catalysed by 4-hydroxy-3-polyprenylbenzoate 5-hydroxylase / 2-methoxy-6-polyprenylphenol 4-hydroxylase: COQ6.
  2-Polyprenyl-6-methoxy-1,4-benzoquinone + S-Adenosyl-L-methionine <=> 2-Polyprenyl-3-methyl-6-methoxy-1,4-benzoquinone + S-Adenosyl-L-homocysteine (R08774). Catalysed by 2-methoxy-6-polyprenyl-1,4-benzoquinol methylase: COQ5.

This pathway is Ubiquinone and other terpenoid-quinone biosynthesis - Echinops telfairi (small Madagascar hedgehog).
KEGG pathway etf00130
Class: Metabolism > Metabolism of cofactors and vitamins

Modules complete in this genome
  Ubiquinone biosynthesis, eukaryotes, 4-hydroxybenzoate + polyprenyl-PP => ubiquinone (M00128)
